L-homocysteine biosynthesis in Aquilegia coerulea

Class: Amino-acid biosynthesis. Proteins placed by automatic annotation (unreviewed entries).

Sub-pathway: L-homocysteine from S-adenosyl-L-homocysteine
Step 1 of 1: adenosylhomocysteinase (EC 3.13.2.1). Genes: AQUCO_07000008v1 (A0A2G5CAS2), AQUCO_05600061v1 (A0A2G5CGE8), AQUCO_03400073v1 (A0A2G5CXE0)
  S-adenosyl-L-homocysteine + H2O = L-homocysteine + adenosine [RHEA:21708]
